Thiamine diphosphate biosynthesis in Mycobacterium parmense

Class: Cofactor biosynthesis. Proteins placed by automatic annotation (unreviewed entries).

Sub-pathway: 4-amino-2-methyl-5-diphosphomethylpyrimidine from 5-amino-1-(5-phospho-D-ribosyl)imidazole
Step 2 of 3: hydroxymethylpyrimidine kinase (EC 2.7.1.49); phosphooxymethylpyrimidine kinase (EC 2.7.4.7). Genes: thiD (MPRM_33540, A0A7I7YYP7)
  4-amino-5-hydroxymethyl-2-methylpyrimidine + ATP = 4-amino-2-methyl-5-(phosphooxymethyl)pyrimidine + ADP + H(+) [RHEA:23096]
  4-amino-2-methyl-5-(phosphooxymethyl)pyrimidine + ATP = 4-amino-2-methyl-5-(diphosphooxymethyl)pyrimidine + ADP [RHEA:19893]

Sub-pathway: thiamine phosphate from 4-amino-2-methyl-5-diphosphomethylpyrimidine and 4-methyl-5-(2-phosphoethyl)-thiazole
Step 1 of 1: thiamine phosphate synthase (EC 2.5.1.3). Genes: thiE (MPRM_33700, A0A7I7YWN6)
  2-[(2R,5Z)-2-carboxy-4-methylthiazol-5(2H)-ylidene]ethyl phosphate + 4-amino-2-methyl-5-(diphosphooxymethyl)pyrimidine + 2 H(+) = thiamine phosphate + CO2 + diphosphate [RHEA:47844]
  2-(2-carboxy-4-methylthiazol-5-yl)ethyl phosphate + 4-amino-2-methyl-5-(diphosphooxymethyl)pyrimidine + 2 H(+) = thiamine phosphate + CO2 + diphosphate [RHEA:47848]
  4-methyl-5-(2-phosphooxyethyl)-thiazole + 4-amino-2-methyl-5-(diphosphooxymethyl)pyrimidine + H(+) = thiamine phosphate + diphosphate [RHEA:22328]

Sub-pathway: thiamine diphosphate from thiamine phosphate
Step 1 of 1: thiamine-phosphate kinase (EC 2.7.4.16). Genes: thiL (MPRM_23640, A0A7I7YVR5)
  thiamine phosphate + ATP = thiamine diphosphate + ADP [RHEA:15913]

Not placed at a step:
Member: glycine oxidase (EC 1.4.3.19). Genes: thiO (MPRM_33690, A0A7I7YW32)
  glycine + O2 + H2O = glyoxylate + H2O2 + NH4(+) [RHEA:11532]
Member: phosphomethylpyrimidine synthase (EC 4.1.99.17). Genes: thiC (MPRM_33530, A0A7I7YXL5)
  5-amino-1-(5-phospho-beta-D-ribosyl)imidazole + S-adenosyl-L-methionine = 4-amino-2-methyl-5-(phosphooxymethyl)pyrimidine + CO + 5'-deoxyadenosine + formate + L-methionine + 3 H(+) [RHEA:24840]
Member: thiazole synthase (EC 2.8.1.10). Genes: thiG (MPRM_33670, A0A7I7YW92)
  [ThiS sulfur-carrier protein]-C-terminal-Gly-aminoethanethioate + 2-iminoacetate + 1-deoxy-D-xylulose 5-phosphate = [ThiS sulfur-carrier protein]-C-terminal Gly-Gly + 2-[(2R,5Z)-2-carboxy-4-methylthiazol-5(2H)-ylidene]ethyl phosphate + 2 H2O + H(+) [RHEA:26297]
